Poly-(R)-3-hydroxybutanoate biosynthesis in Halapricum salinum

Class: Biopolymer metabolism. Proteins placed by automatic annotation (unreviewed entries).

Other members. Genes: DV733_05225 (A0A4D6HAZ6), phaC (DV733_05230, A0A4D6HCA8)
